# Protein homeostasis > ubiquitin-proteasome system > ubiquitin-fold protein conjugation > SUMO conjugation (sumoylation) > E2 SUMO ubiquitin-conjugating enzyme *(SCE1)

Organism: Solanum tuberosum
Source: MapMan bin assignment (Mercator4 v7, UniTato)

Genes assigned to this bin (5):
Soltu.DM.12G005860, Soltu.DM.02G028380, Soltu.DM.03G026410, Soltu.DM.03G005760, Soltu.DM.04G033370

Identifier: 19.2.2.2.3
Parent bin: Protein homeostasis > ubiquitin-proteasome system > ubiquitin-fold protein conjugation > SUMO conjugation (sumoylation)
